A KEGG organism pathway
Organism: Novosphingobium capsulatum (Prokaryotes > Bacteria > Alphaproteobacteria > Novosphingobium)
Genes are placed on KEGG's reference pathway by orthology. The organism may not use every step.
Only part of this genome's gene assignments is listed here.

Reaction sequence 1:
1. D-Fructose 6-phosphate + D-Glyceraldehyde 3-phosphate <=> D-Erythrose 4-phosphate + D-Xylulose 5-phosphate (R01067, EC 2.2.1.1). Catalysed by transketolase: tkt (U0041_09695), tkt (U0041_13200).
2. D-Erythrose 4-phosphate + D-Fructose 6-phosphate <=> Sedoheptulose 7-phosphate + D-Glyceraldehyde 3-phosphate. Sedoheptulose 7-phosphate + D-Glyceraldehyde 3-phosphate <=> D-Erythrose 4-phosphate + D-Fructose 6-phosphate (R08575, EC 2.2.1.2). Catalysed by transaldolase: fsa (U0041_14725).
3. Sedoheptulose 7-phosphate + D-Glyceraldehyde 3-phosphate <=> D-Ribose 5-phosphate + D-Xylulose 5-phosphate (R01641, EC 2.2.1.1). Catalysed by transketolase: tkt.
4. D-Xylulose 5-phosphate <=> D-Ribulose 5-phosphate. D-Ribulose 5-phosphate <=> D-Xylulose 5-phosphate (R01529, EC 5.1.3.1). Catalysed by ribulose-phosphate 3-epimerase: rpe (U0041_02345).
5. D-Ribulose 5-phosphate <=> D-Ribose 5-phosphate. D-Ribose 5-phosphate <=> D-Ribulose 5-phosphate (R01056, EC 5.3.1.6). Catalysed by ribose 5-phosphate isomerase B: rpiB (U0041_14075).

Reaction sequence 2 (genes listed for only part of it):
1. beta-D-Glucose 6-phosphate => D-Glucono-1,5-lactone 6-phosphate. beta-D-Glucose 6-phosphate + NADP+ <=> D-Glucono-1,5-lactone 6-phosphate + NADPH + H+ (R02736, EC 1.1.1.363, 1.1.1.49). Catalysed by glucose-6-phosphate 1-dehydrogenase: zwf (U0041_12265).
2. D-Glucono-1,5-lactone 6-phosphate => 6-Phospho-D-gluconate. Reaction R02035.
3. 6-Phospho-D-gluconate => 2-Dehydro-3-deoxy-6-phospho-D-gluconate. 6-Phospho-D-gluconate <=> 2-Dehydro-3-deoxy-6-phospho-D-gluconate + H2O (R02036, EC 4.2.1.12). Catalysed by phosphogluconate dehydratase: edd (U0041_12255).
4. 2-Dehydro-3-deoxy-6-phospho-D-gluconate <=> D-Glyceraldehyde 3-phosphate + Pyruvate (R05605, EC 4.1.2.14). Catalysed by 2-dehydro-3-deoxyphosphogluconate aldolase / (4S)-4-hydroxy-2-oxoglutarate aldolase: eda (U0041_08620).

Reaction sequence 3 (genes listed for only part of it):
1. beta-D-Glucose 6-phosphate => D-Glucono-1,5-lactone 6-phosphate. Reaction R02736 (zwf), as in step 1 of reaction sequence 2. Alternatively: beta-D-Glucose 6-phosphate + NAD+ <=> D-Glucono-1,5-lactone 6-phosphate + NADH + H+ (R10907, EC 1.1.1.363). Catalysed by glucose-6-phosphate 1-dehydrogenase: zwf.
2. D-Glucono-1,5-lactone 6-phosphate => 6-Phospho-D-gluconate. Reaction R02035.
3. 6-Phospho-D-gluconate => D-Ribulose 5-phosphate. 6-Phospho-D-gluconate + NADP+ <=> D-Ribulose 5-phosphate + CO2 + NADPH + H+ (R01528, EC 1.1.1.44). Catalysed by 6-phosphogluconate dehydrogenase: gnd (U0041_09690). Alternatively: 6-Phospho-D-gluconate + NAD+ <=> D-Ribulose 5-phosphate + CO2 + NADH + H+ (R10221, EC 1.1.1.343). Catalysed by 6-phosphogluconate dehydrogenase: gnd.
4. D-Ribulose 5-phosphate <=> D-Xylulose 5-phosphate. Reaction R01529 (rpe), as in step 4 of reaction sequence 1.
5. From the product of step 3: D-Ribulose 5-phosphate <=> D-Ribose 5-phosphate. Reaction R01056 (rpiB), as in step 5 of reaction sequence 1.
6. D-Ribose 5-phosphate + D-Xylulose 5-phosphate <=> Sedoheptulose 7-phosphate + D-Glyceraldehyde 3-phosphate. Reaction R01641 (tkt), as in step 3 of reaction sequence 1.
7. Sedoheptulose 7-phosphate + D-Glyceraldehyde 3-phosphate <=> D-Erythrose 4-phosphate + D-Fructose 6-phosphate. Reaction R08575 (fsa), as in step 2 of reaction sequence 1.
8. D-Erythrose 4-phosphate + D-Xylulose 5-phosphate <=> D-Fructose 6-phosphate + D-Glyceraldehyde 3-phosphate. Reaction R01067 (tkt), as in step 1 of reaction sequence 1.
9. D-Fructose 6-phosphate <=> alpha-D-Glucose 6-phosphate. alpha-D-Glucose 6-phosphate <=> D-Fructose 6-phosphate (R13199, EC 5.3.1.9). Catalysed by glucose-6-phosphate isomerase: pgi (U0041_12515).
10. alpha-D-Glucose 6-phosphate <=> beta-D-Glucose 6-phosphate (R02739, EC 5.3.1.9). Catalysed by glucose-6-phosphate isomerase: pgi.

Further reactions:
  2-Dehydro-3-deoxy-D-gluconate => 2-Dehydro-3-deoxy-6-phospho-D-gluconate. ATP + 2-Dehydro-3-deoxy-D-gluconate <=> ADP + 2-Dehydro-3-deoxy-6-phospho-D-gluconate (R01541, EC 2.7.1.45). Catalysed by 2-dehydro-3-deoxygluconokinase: U0041_20115.
  alpha-D-Glucose 6-phosphate <=> beta-D-Fructose 6-phosphate (R02740, EC 5.3.1.9). Catalysed by glucose-6-phosphate isomerase: pgi.
  beta-D-Glucose <=> D-Glucono-1,5-lactone. beta-D-Glucose + NAD+ <=> D-Glucono-1,5-lactone + NADH + H+ (R01520, EC 1.1.1.47). Catalysed by glucose 1-dehydrogenase: U0041_20555.
  beta-D-Glucose <=> D-Glucono-1,5-lactone. beta-D-Glucose + NADP+ <=> D-Glucono-1,5-lactone + NADPH + H+ (R01521, EC 1.1.1.47). Catalysed by glucose 1-dehydrogenase: U0041_20555.

This pathway is Pentose phosphate pathway - Novosphingobium capsulatum.
KEGG pathway ncp00030
Class: Metabolism > Carbohydrate metabolism

The pentose phosphate pathway is a process of glucose turnover that produces NADPH as reducing equivalents and pentoses as essential parts of nucleotides. There are two different phases in the pathway. One is irreversible oxidative phase in which glucose-6P is converted to ribulose-5P by oxidative decarboxylation, and NADPH is generated. The other is reversible non-oxidative phase in which phosphorylated sugars are interconverted to generate xylulose-5P, ribulose-5P, and ribose-5P. Phosphoribosyl pyrophosphate (PRPP) formed from ribose-5P is an activated compound used in the biosynthesis of histidine and purine/pyrimidine nucleotides. This pathway map also shows the Entner-Doudoroff pathway where 6-P-gluconate is dehydrated and then cleaved into pyruvate and glyceraldehyde-3P.

Modules complete in this genome:
  Pentose phosphate pathway, non-oxidative phase, fructose-6P => ribose-5P (M00007)
  Entner-Doudoroff pathway, glucose-6P => glyceraldehyde-3P + pyruvate (M00008)
